Coenzyme A biosynthesis in Methanolacinia petrolearia DSM 11571

Class: Cofactor biosynthesis. Proteins placed by automatic annotation (unreviewed entries).

Sub-pathway: CoA from (R)-pantothenate
Step 3 of 5: phosphopantothenoylcysteine decarboxylase (EC 4.1.1.36); phosphopantothenate--cysteine ligase (CTP) (EC 6.3.2.5). Genes: coaBC (Mpet_0985, E1RK29)
  N-[(R)-4-phosphopantothenoyl]-L-cysteine + H(+) = (R)-4'-phosphopantetheine + CO2 [RHEA:16793]
  (R)-4'-phosphopantothenate + L-cysteine + CTP = N-[(R)-4-phosphopantothenoyl]-L-cysteine + CMP + diphosphate + H(+) [RHEA:19397]
Step 4 of 5: pantetheine-phosphate adenylyltransferase (EC 2.7.7.3). Genes: coaD (Mpet_0931, E1RJQ1)
  (R)-4'-phosphopantetheine + ATP + H(+) = 3'-dephospho-CoA + diphosphate [RHEA:19801]

Not placed at a step:
Member: 2-dehydropantoate 2-reductase (EC 1.1.1.169). Genes: Mpet_1923 (E1RJ04)
  (R)-pantoate + NADP(+) = 2-dehydropantoate + NADPH + H(+) [RHEA:16233]
  (R)-pantoate + NAD(+) = 2-dehydropantoate + NADH + H(+) [RHEA:61292]
Member: aspartate 1-decarboxylase (EC 4.1.1.11); tyrosine decarboxylase (EC 4.1.1.25). Genes: mfnA (Mpet_0341, E1RFW3)
  L-aspartate + H(+) = beta-alanine + CO2 [RHEA:19497]
  L-tyrosine + H(+) = tyramine + CO2 [RHEA:14345]
Member: 4-phosphopantoate--beta-alanine ligase (EC 6.3.2.36). Genes: Mpet_0987 (E1RK31)
  (R)-4-phosphopantoate + beta-alanine + ATP = (R)-4'-phosphopantothenate + AMP + diphosphate + H(+) [RHEA:27930]
Member: pantoate kinase (EC 2.7.1.169). Genes: Mpet_0986 (E1RK30)
  (R)-pantoate + ATP = (R)-4-phosphopantoate + ADP + H(+) [RHEA:28246]
Member: GTP-dependent dephospho-CoA kinase (EC 2.7.1.237). Genes: Mpet_0093 (E1RDY3)
  3'-dephospho-CoA + GTP = GDP + CoA + H(+) [RHEA:61156]
